Thecc1EG002737 targets
Theobroma cacao, PlantRegMap

Method: promoter scan with the factor's binding motif, no further support

Genes with the motif in their promoter (652):
Thecc1EG000013, Thecc1EG000019, Thecc1EG000054, Thecc1EG000184, Thecc1EG000203, Thecc1EG000204, Thecc1EG000219, Thecc1EG000251, Thecc1EG000491, Thecc1EG000506, Thecc1EG000570, Thecc1EG000602, Thecc1EG000635, Thecc1EG000645, Thecc1EG000663, Thecc1EG000697, Thecc1EG000817, Thecc1EG000907, Thecc1EG001014, Thecc1EG001021, Thecc1EG001047, Thecc1EG001112, Thecc1EG001113, Thecc1EG001199, Thecc1EG001244,
Thecc1EG001246, Thecc1EG001469, Thecc1EG001581, Thecc1EG001699, Thecc1EG001700, Thecc1EG001815, Thecc1EG001865, Thecc1EG001947, Thecc1EG002007, Thecc1EG002013, Thecc1EG002028, Thecc1EG002034, Thecc1EG002125, Thecc1EG002172, Thecc1EG002426, Thecc1EG002513, Thecc1EG002587, Thecc1EG002589, Thecc1EG002613, Thecc1EG002718, Thecc1EG002829, Thecc1EG002895, Thecc1EG002926, Thecc1EG003029, Thecc1EG003164,
Thecc1EG003217, Thecc1EG003517, Thecc1EG003607, Thecc1EG004222, Thecc1EG004444, Thecc1EG004487, Thecc1EG004496, Thecc1EG004638, Thecc1EG004676, Thecc1EG004683, Thecc1EG004747, Thecc1EG004770, Thecc1EG004772, Thecc1EG004777, Thecc1EG004803, Thecc1EG004829, Thecc1EG004831, Thecc1EG004842, Thecc1EG004880, Thecc1EG004974, Thecc1EG005064, Thecc1EG005073, Thecc1EG005176, Thecc1EG005195, Thecc1EG005255,
Thecc1EG005256, Thecc1EG005289, Thecc1EG005376, Thecc1EG005395, Thecc1EG005396, Thecc1EG005424, Thecc1EG005425, Thecc1EG005510, Thecc1EG005515, Thecc1EG005539, Thecc1EG005620, Thecc1EG005627, Thecc1EG005695, Thecc1EG005707, Thecc1EG005794, Thecc1EG005837, Thecc1EG005887, Thecc1EG005904, Thecc1EG005905, Thecc1EG005928, Thecc1EG005983, Thecc1EG006027, Thecc1EG006059, Thecc1EG006072, Thecc1EG006216,
Thecc1EG006297, Thecc1EG006368, Thecc1EG006397, Thecc1EG006422, Thecc1EG006435, Thecc1EG006632, Thecc1EG006641, Thecc1EG006642, Thecc1EG006681, Thecc1EG006841, Thecc1EG006886, Thecc1EG006936, Thecc1EG006943, Thecc1EG006992, Thecc1EG007051, Thecc1EG007061, Thecc1EG007086, Thecc1EG007096, Thecc1EG007109, Thecc1EG007172, Thecc1EG007200, Thecc1EG007227, Thecc1EG007302, Thecc1EG007358, Thecc1EG007427,
Thecc1EG007491, Thecc1EG007568, Thecc1EG007569, Thecc1EG007636, Thecc1EG007643, Thecc1EG007688, Thecc1EG007740, Thecc1EG007747, Thecc1EG007748, Thecc1EG007763, Thecc1EG007880, Thecc1EG007936, Thecc1EG008128, Thecc1EG008130, Thecc1EG008249, Thecc1EG008493, Thecc1EG008656, Thecc1EG008819, Thecc1EG008970, Thecc1EG009464, Thecc1EG009618, Thecc1EG009772, Thecc1EG009852, Thecc1EG009871, Thecc1EG009958,
Thecc1EG010082, Thecc1EG010144, Thecc1EG010330, Thecc1EG010347, Thecc1EG010443, Thecc1EG010532, Thecc1EG010610, Thecc1EG010677, Thecc1EG010714, Thecc1EG010764, Thecc1EG010885, Thecc1EG010931, Thecc1EG011172, Thecc1EG011313, Thecc1EG011336, Thecc1EG011621, Thecc1EG011671, Thecc1EG011679, Thecc1EG011752, Thecc1EG011811, Thecc1EG011864, Thecc1EG011874, Thecc1EG011934, Thecc1EG012225, Thecc1EG012226,
Thecc1EG012228, Thecc1EG012230, Thecc1EG012425, Thecc1EG012602, Thecc1EG012658, Thecc1EG012672, Thecc1EG012715, Thecc1EG012768, Thecc1EG012901, Thecc1EG012913, Thecc1EG013003, Thecc1EG013011, Thecc1EG013430, Thecc1EG013524, Thecc1EG013820, Thecc1EG014111, Thecc1EG014174, Thecc1EG014348, Thecc1EG014439, Thecc1EG014462, Thecc1EG014484, Thecc1EG014507, Thecc1EG014560, Thecc1EG014630, Thecc1EG014657,
Thecc1EG014872, Thecc1EG014945, Thecc1EG015090, Thecc1EG015152, Thecc1EG015175, Thecc1EG015202, Thecc1EG015288, Thecc1EG015335, Thecc1EG015494, Thecc1EG015497, Thecc1EG015640, Thecc1EG015680, Thecc1EG015714, Thecc1EG015717, Thecc1EG015741, Thecc1EG015751, Thecc1EG015809, Thecc1EG015820, Thecc1EG015835, Thecc1EG015879, Thecc1EG015936, Thecc1EG015959, Thecc1EG016086, Thecc1EG016098, Thecc1EG016103,
Thecc1EG016134, Thecc1EG016147, Thecc1EG016149, Thecc1EG016170, Thecc1EG016186, Thecc1EG016294, Thecc1EG016313, Thecc1EG016346, Thecc1EG016369, Thecc1EG016439, Thecc1EG016519, Thecc1EG016582, Thecc1EG016655, Thecc1EG016675, Thecc1EG016715, Thecc1EG016738, Thecc1EG016750, Thecc1EG016785, Thecc1EG016914, Thecc1EG017075, Thecc1EG017089, Thecc1EG017162, Thecc1EG017213, Thecc1EG017288, Thecc1EG017483,
Thecc1EG017765, Thecc1EG017825, Thecc1EG017924, Thecc1EG017926, Thecc1EG018055, Thecc1EG018115, Thecc1EG018327, Thecc1EG018599, Thecc1EG018655, Thecc1EG018690, Thecc1EG018730, Thecc1EG018776, Thecc1EG018855, Thecc1EG019044, Thecc1EG019177, Thecc1EG019210, Thecc1EG019211, Thecc1EG019222, Thecc1EG019528, Thecc1EG019537, Thecc1EG019644, Thecc1EG019720, Thecc1EG019731, Thecc1EG019735, Thecc1EG019756,
Thecc1EG019934, Thecc1EG020049, Thecc1EG020266, Thecc1EG020268, Thecc1EG020399, Thecc1EG020453, Thecc1EG020454, Thecc1EG020489, Thecc1EG020527, Thecc1EG020532, Thecc1EG020587, Thecc1EG020608, Thecc1EG020698, Thecc1EG020711, Thecc1EG020792, Thecc1EG020797, Thecc1EG020831, Thecc1EG020868, Thecc1EG020869, Thecc1EG020965, Thecc1EG021015, Thecc1EG021016, Thecc1EG021123, Thecc1EG021130, Thecc1EG021239,
Thecc1EG021242, Thecc1EG021362, Thecc1EG021384, Thecc1EG021388, Thecc1EG021399, Thecc1EG021622, Thecc1EG021665, Thecc1EG021733, Thecc1EG021738, Thecc1EG021758, Thecc1EG021811, Thecc1EG021814, Thecc1EG021815, Thecc1EG021834, Thecc1EG021843, Thecc1EG021907, Thecc1EG021947, Thecc1EG022037, Thecc1EG022063, Thecc1EG022078, Thecc1EG022087, Thecc1EG022116, Thecc1EG022367, Thecc1EG022396, Thecc1EG022433,
Thecc1EG022515, Thecc1EG022516, Thecc1EG022526, Thecc1EG022590, Thecc1EG022591, Thecc1EG022942, Thecc1EG022965, Thecc1EG022967, Thecc1EG023620, Thecc1EG023639, Thecc1EG023698, Thecc1EG023896, Thecc1EG023948, Thecc1EG024356, Thecc1EG024391, Thecc1EG024585, Thecc1EG024844, Thecc1EG024851, Thecc1EG024853, Thecc1EG024862, Thecc1EG024871, Thecc1EG024872, Thecc1EG024890, Thecc1EG024899, Thecc1EG024917,
Thecc1EG024928, Thecc1EG024932, Thecc1EG025045, Thecc1EG025192, Thecc1EG025390, Thecc1EG025391, Thecc1EG025523, Thecc1EG025527, Thecc1EG025549, Thecc1EG025550, Thecc1EG025557, Thecc1EG025560, Thecc1EG025637, Thecc1EG025688, Thecc1EG025764, Thecc1EG025849, Thecc1EG026181, Thecc1EG026183, Thecc1EG026184, Thecc1EG026234, Thecc1EG026253, Thecc1EG026383, Thecc1EG026473, Thecc1EG026645, Thecc1EG026669,
Thecc1EG026694, Thecc1EG026730, Thecc1EG026793, Thecc1EG026893, Thecc1EG026917, Thecc1EG026935, Thecc1EG026990, Thecc1EG027038, Thecc1EG027041, Thecc1EG027109, Thecc1EG027120, Thecc1EG027257, Thecc1EG027310, Thecc1EG027377, Thecc1EG027410, Thecc1EG027427, Thecc1EG027550, Thecc1EG027838, Thecc1EG028027, Thecc1EG028262, Thecc1EG028718, Thecc1EG028737, Thecc1EG028740, Thecc1EG028760, Thecc1EG028817,
Thecc1EG029005, Thecc1EG029081, Thecc1EG029091, Thecc1EG029159, Thecc1EG029178, Thecc1EG029254, Thecc1EG029290, Thecc1EG029291, Thecc1EG029461, Thecc1EG029467, Thecc1EG029475, Thecc1EG029510, Thecc1EG029548, Thecc1EG029609, Thecc1EG029689, Thecc1EG030009, Thecc1EG030054, Thecc1EG030126, Thecc1EG030184, Thecc1EG030188, Thecc1EG030214, Thecc1EG030220, Thecc1EG030228, Thecc1EG030266, Thecc1EG030298,
Thecc1EG030305, Thecc1EG030331, Thecc1EG030340, Thecc1EG030341, Thecc1EG030446, Thecc1EG030539, Thecc1EG030607, Thecc1EG030629, Thecc1EG030632, Thecc1EG030646, Thecc1EG030761, Thecc1EG030785, Thecc1EG030813, Thecc1EG030838, Thecc1EG030880, Thecc1EG030969, Thecc1EG031068, Thecc1EG031070, Thecc1EG031080, Thecc1EG031305, Thecc1EG031373, Thecc1EG031411, Thecc1EG031414, Thecc1EG031453, Thecc1EG031607,
Thecc1EG031680, Thecc1EG031681, Thecc1EG031686, Thecc1EG031698, Thecc1EG031796, Thecc1EG031797, Thecc1EG031867, Thecc1EG031923, Thecc1EG031948, Thecc1EG031982, Thecc1EG032142, Thecc1EG032328, Thecc1EG032332, Thecc1EG033345, Thecc1EG033549, Thecc1EG033738, Thecc1EG033747, Thecc1EG033787, Thecc1EG033894, Thecc1EG033926, Thecc1EG033949, Thecc1EG033973, Thecc1EG033974, Thecc1EG033984, Thecc1EG034026,
Thecc1EG034079, Thecc1EG034120, Thecc1EG034122, Thecc1EG034124, Thecc1EG034126, Thecc1EG034153, Thecc1EG034175, Thecc1EG034225, Thecc1EG034239, Thecc1EG034316, Thecc1EG034340, Thecc1EG034347, Thecc1EG034417, Thecc1EG034439, Thecc1EG034549, Thecc1EG034585, Thecc1EG034586, Thecc1EG034653, Thecc1EG034677, Thecc1EG034795, Thecc1EG034948, Thecc1EG034973, Thecc1EG034987, Thecc1EG035010, Thecc1EG035063,
Thecc1EG035071, Thecc1EG035072, Thecc1EG035141, Thecc1EG035147, Thecc1EG035216, Thecc1EG035352, Thecc1EG035445, Thecc1EG035642, Thecc1EG036007, Thecc1EG036300, Thecc1EG036791, Thecc1EG036801, Thecc1EG036828, Thecc1EG036877, Thecc1EG036899, Thecc1EG036991, Thecc1EG036996, Thecc1EG037025, Thecc1EG037030, Thecc1EG037054, Thecc1EG037231, Thecc1EG037290, Thecc1EG037362, Thecc1EG037382, Thecc1EG037415,
Thecc1EG037455, Thecc1EG037486, Thecc1EG037512, Thecc1EG037513, Thecc1EG037516, Thecc1EG037517, Thecc1EG037560, Thecc1EG037599, Thecc1EG037626, Thecc1EG037661, Thecc1EG037714, Thecc1EG037721, Thecc1EG037755, Thecc1EG037769, Thecc1EG037776, Thecc1EG037865, Thecc1EG037866, Thecc1EG037904, Thecc1EG038080, Thecc1EG038100, Thecc1EG038168, Thecc1EG038175, Thecc1EG038182, Thecc1EG038254, Thecc1EG038266,
Thecc1EG038267, Thecc1EG038392, Thecc1EG038407, Thecc1EG038435, Thecc1EG039193, Thecc1EG039613, Thecc1EG039778, Thecc1EG039796, Thecc1EG039897, Thecc1EG040336, Thecc1EG040383, Thecc1EG040483, Thecc1EG040506, Thecc1EG040533, Thecc1EG040664, Thecc1EG040706, Thecc1EG040710, Thecc1EG040712, Thecc1EG040763, Thecc1EG040841, Thecc1EG041084, Thecc1EG041215, Thecc1EG041277, Thecc1EG041335, Thecc1EG041382,
Thecc1EG041461, Thecc1EG041515, Thecc1EG041586, Thecc1EG041671, Thecc1EG041736, Thecc1EG041751, Thecc1EG041762, Thecc1EG041819, Thecc1EG041853, Thecc1EG041885, Thecc1EG041938, Thecc1EG041982, Thecc1EG041985, Thecc1EG042043, Thecc1EG042160, Thecc1EG042228, Thecc1EG042261, Thecc1EG042289, Thecc1EG042316, Thecc1EG042505, Thecc1EG042636, Thecc1EG042650, Thecc1EG042788, Thecc1EG042832, Thecc1EG042890,
Thecc1EG042895, Thecc1EG043009, Thecc1EG043032, Thecc1EG043033, Thecc1EG043153, Thecc1EG043225, Thecc1EG043232, Thecc1EG043259, Thecc1EG043355, Thecc1EG043401, Thecc1EG043569, Thecc1EG043657, Thecc1EG043659, Thecc1EG044366, Thecc1EG044368, Thecc1EG044369, Thecc1EG044414, Thecc1EG044568, Thecc1EG044746, Thecc1EG044903, Thecc1EG045143, Thecc1EG045144, Thecc1EG045146, Thecc1EG045246, Thecc1EG045274,
Thecc1EG045300, Thecc1EG045317, Thecc1EG045319, Thecc1EG045328, Thecc1EG045345, Thecc1EG045398, Thecc1EG045403, Thecc1EG045415, Thecc1EG045438, Thecc1EG045947, Thecc1EG045948, Thecc1EG046087, Thecc1EG046223, Thecc1EG046224, Thecc1EG046358, Thecc1EG046420, Thecc1EG046423, Thecc1EG046779, Thecc1EG046819, Thecc1EG046891, Thecc1EG046918, Thecc1EG046947, Thecc1EG046950, Thecc1EG047018, Thecc1EG047022,
Thecc1EG047025, Thecc1EG047084
